Chorismate biosynthesis in Cedecea lapagei

Class: Metabolic intermediate biosynthesis. Proteins placed by automatic annotation (unreviewed entries).

Sub-pathway: chorismate from D-erythrose 4-phosphate and phosphoenolpyruvate
Step 1 of 7: 3-deoxy-7-phosphoheptulonate synthase (EC 2.5.1.54). Genes: aroF (NCTC11466_00875, A0A3S4IFZ3), aroG_1 (NCTC11466_02626, A0A447V3H6), aroG_2 (NCTC11466_03219, A0A447V4X6)
  D-erythrose 4-phosphate + phosphoenolpyruvate + H2O = 7-phospho-2-dehydro-3-deoxy-D-arabino-heptonate + phosphate [RHEA:14717]
Step 2 of 7: 3-dehydroquinate synthase (EC 4.2.3.4). Genes: aroB (NCTC11466_00175, A0A447UWM7)
  7-phospho-2-dehydro-3-deoxy-D-arabino-heptonate = 3-dehydroquinate + phosphate [RHEA:21968]
Step 3 of 7: 3-dehydroquinate dehydratase (EC 4.2.1.10). Genes: aroQ (NCTC11466_00289, A0A3S4IK52)
  3-dehydroquinate = 3-dehydroshikimate + H2O [RHEA:21096]
Step 4 of 7: shikimate dehydrogenase (NADP(+)) (EC 1.1.1.25). Genes: aroE (NCTC11466_00265, A0A3S4JWF8)
  shikimate + NADP(+) = 3-dehydroshikimate + NADPH + H(+) [RHEA:17737]
Step 5 of 7: shikimate kinase (EC 2.7.1.71). Genes: aroK (NCTC11466_00174, A0A3S4KRC6), aroL (NCTC11466_03568, A0A447V655)
  shikimate + ATP = 3-phosphoshikimate + ADP + H(+) [RHEA:13121]
Step 6 of 7: 3-phosphoshikimate 1-carboxyvinyltransferase (EC 2.5.1.19). Genes: aroA (NCTC11466_03035, A0A3S4K0K3)
  3-phosphoshikimate + phosphoenolpyruvate = 5-O-(1-carboxyvinyl)-3-phosphoshikimate + phosphate [RHEA:21256]
Step 7 of 7: chorismate synthase (EC 4.2.3.5). Genes: aroC (NCTC11466_01257, A0A3S5DPK5)
  5-O-(1-carboxyvinyl)-3-phosphoshikimate = chorismate + phosphate [RHEA:21020]
